Regulon: Ciclev10021285m.g targets (part 2 of 2)
Species: Citrus clementina
Database: PlantRegMap
Method: promoter scan with the factor's binding motif, no further support

Genes with the motif in their promoter, continued:
Ciclev10017351m.g, Ciclev10017368m.g, Ciclev10017418m.g, Ciclev10017455m.g, Ciclev10017466m.g, Ciclev10017475m.g, Ciclev10017493m.g, Ciclev10017502m.g, Ciclev10017508m.g, Ciclev10017510m.g, Ciclev10017513m.g, Ciclev10017527m.g, Ciclev10017528m.g, Ciclev10017533m.g, Ciclev10017554m.g, Ciclev10017569m.g, Ciclev10017579m.g, Ciclev10017595m.g, Ciclev10017610m.g, Ciclev10017632m.g, Ciclev10017634m.g, Ciclev10017648m.g, Ciclev10017652m.g, Ciclev10017667m.g, Ciclev10017671m.g,
Ciclev10017676m.g, Ciclev10017689m.g, Ciclev10017704m.g, Ciclev10017712m.g, Ciclev10017720m.g, Ciclev10017743m.g, Ciclev10017750m.g, Ciclev10017761m.g, Ciclev10017819m.g, Ciclev10017823m.g, Ciclev10017826m.g, Ciclev10017843m.g, Ciclev10017875m.g, Ciclev10017882m.g, Ciclev10017890m.g, Ciclev10017924m.g, Ciclev10017930m.g, Ciclev10017932m.g, Ciclev10017936m.g, Ciclev10017958m.g, Ciclev10017981m.g, Ciclev10017986m.g, Ciclev10017994m.g, Ciclev10018000m.g, Ciclev10018007m.g,
Ciclev10018016m.g, Ciclev10018023m.g, Ciclev10018024m.g, Ciclev10018026m.g, Ciclev10018036m.g, Ciclev10018097m.g, Ciclev10018115m.g, Ciclev10018117m.g, Ciclev10018123m.g, Ciclev10018137m.g, Ciclev10018181m.g, Ciclev10018187m.g, Ciclev10018189m.g, Ciclev10018209m.g, Ciclev10018222m.g, Ciclev10018233m.g, Ciclev10018257m.g, Ciclev10018259m.g, Ciclev10018285m.g, Ciclev10018318m.g, Ciclev10018327m.g, Ciclev10018336m.g, Ciclev10018357m.g, Ciclev10018445m.g, Ciclev10018446m.g,
Ciclev10018477m.g, Ciclev10018484m.g, Ciclev10018495m.g, Ciclev10018506m.g, Ciclev10018514m.g, Ciclev10018517m.g, Ciclev10018525m.g, Ciclev10018538m.g, Ciclev10018563m.g, Ciclev10018592m.g, Ciclev10018622m.g, Ciclev10018645m.g, Ciclev10018681m.g, Ciclev10018691m.g, Ciclev10018707m.g, Ciclev10018715m.g, Ciclev10018718m.g, Ciclev10018728m.g, Ciclev10018749m.g, Ciclev10018750m.g, Ciclev10018751m.g, Ciclev10018753m.g, Ciclev10018759m.g, Ciclev10018789m.g, Ciclev10018801m.g,
Ciclev10018820m.g, Ciclev10018833m.g, Ciclev10018844m.g, Ciclev10018858m.g, Ciclev10018876m.g, Ciclev10018885m.g, Ciclev10018934m.g, Ciclev10018939m.g, Ciclev10018961m.g, Ciclev10019005m.g, Ciclev10019014m.g, Ciclev10019067m.g, Ciclev10019077m.g, Ciclev10019100m.g, Ciclev10019120m.g, Ciclev10019145m.g, Ciclev10019154m.g, Ciclev10019201m.g, Ciclev10019205m.g, Ciclev10019222m.g, Ciclev10019225m.g, Ciclev10019231m.g, Ciclev10019250m.g, Ciclev10019278m.g, Ciclev10019291m.g,
Ciclev10019296m.g, Ciclev10019299m.g, Ciclev10019312m.g, Ciclev10019321m.g, Ciclev10019330m.g, Ciclev10019361m.g, Ciclev10019365m.g, Ciclev10019374m.g, Ciclev10019376m.g, Ciclev10019387m.g, Ciclev10019400m.g, Ciclev10019470m.g, Ciclev10019513m.g, Ciclev10019534m.g, Ciclev10019537m.g, Ciclev10019541m.g, Ciclev10019562m.g, Ciclev10019565m.g, Ciclev10019657m.g, Ciclev10019673m.g, Ciclev10019677m.g, Ciclev10019688m.g, Ciclev10019709m.g, Ciclev10019710m.g, Ciclev10019728m.g,
Ciclev10019740m.g, Ciclev10019752m.g, Ciclev10019771m.g, Ciclev10019790m.g, Ciclev10019826m.g, Ciclev10019827m.g, Ciclev10019852m.g, Ciclev10019950m.g, Ciclev10019956m.g, Ciclev10020027m.g, Ciclev10020039m.g, Ciclev10020045m.g, Ciclev10020052m.g, Ciclev10020069m.g, Ciclev10020074m.g, Ciclev10020110m.g, Ciclev10020170m.g, Ciclev10020175m.g, Ciclev10020218m.g, Ciclev10020232m.g, Ciclev10020275m.g, Ciclev10020320m.g, Ciclev10020352m.g, Ciclev10020360m.g, Ciclev10020368m.g,
Ciclev10020399m.g, Ciclev10020460m.g, Ciclev10020463m.g, Ciclev10020517m.g, Ciclev10020530m.g, Ciclev10020548m.g, Ciclev10020581m.g, Ciclev10020604m.g, Ciclev10020620m.g, Ciclev10020637m.g, Ciclev10020691m.g, Ciclev10020717m.g, Ciclev10020741m.g, Ciclev10020813m.g, Ciclev10020821m.g, Ciclev10020855m.g, Ciclev10020863m.g, Ciclev10020911m.g, Ciclev10020923m.g, Ciclev10020949m.g, Ciclev10020963m.g, Ciclev10021006m.g, Ciclev10021040m.g, Ciclev10021043m.g, Ciclev10021083m.g,
Ciclev10021087m.g, Ciclev10021105m.g, Ciclev10021106m.g, Ciclev10021114m.g, Ciclev10021128m.g, Ciclev10021170m.g, Ciclev10021173m.g, Ciclev10021219m.g, Ciclev10021220m.g, Ciclev10021235m.g, Ciclev10021261m.g, Ciclev10021275m.g, Ciclev10021310m.g, Ciclev10021316m.g, Ciclev10021371m.g, Ciclev10021390m.g, Ciclev10021398m.g, Ciclev10021404m.g, Ciclev10021423m.g, Ciclev10021452m.g, Ciclev10021498m.g, Ciclev10021532m.g, Ciclev10021567m.g, Ciclev10021622m.g, Ciclev10021626m.g,
Ciclev10021670m.g, Ciclev10021681m.g, Ciclev10021683m.g, Ciclev10021689m.g, Ciclev10021713m.g, Ciclev10021726m.g, Ciclev10021732m.g, Ciclev10021851m.g, Ciclev10021861m.g, Ciclev10021874m.g, Ciclev10021886m.g, Ciclev10021940m.g, Ciclev10021946m.g, Ciclev10021949m.g, Ciclev10021956m.g, Ciclev10022039m.g, Ciclev10022042m.g, Ciclev10022057m.g, Ciclev10022090m.g, Ciclev10022105m.g, Ciclev10022133m.g, Ciclev10022220m.g, Ciclev10022224m.g, Ciclev10022248m.g, Ciclev10022257m.g,
Ciclev10022419m.g, Ciclev10022424m.g, Ciclev10022431m.g, Ciclev10022433m.g, Ciclev10022440m.g, Ciclev10022485m.g, Ciclev10022487m.g, Ciclev10022536m.g, Ciclev10022546m.g, Ciclev10022594m.g, Ciclev10022633m.g, Ciclev10022654m.g, Ciclev10022675m.g, Ciclev10022725m.g, Ciclev10022731m.g, Ciclev10022734m.g, Ciclev10022751m.g, Ciclev10022755m.g, Ciclev10022762m.g, Ciclev10022774m.g, Ciclev10022791m.g, Ciclev10022803m.g, Ciclev10022819m.g, Ciclev10022874m.g, Ciclev10022889m.g,
Ciclev10022894m.g, Ciclev10022924m.g, Ciclev10022988m.g, Ciclev10022990m.g, Ciclev10022991m.g, Ciclev10022993m.g, Ciclev10023006m.g, Ciclev10023045m.g, Ciclev10023096m.g, Ciclev10023123m.g, Ciclev10023127m.g, Ciclev10023143m.g, Ciclev10023167m.g, Ciclev10023168m.g, Ciclev10023194m.g, Ciclev10023209m.g, Ciclev10023228m.g, Ciclev10023246m.g, Ciclev10023252m.g, Ciclev10023259m.g, Ciclev10023278m.g, Ciclev10023282m.g, Ciclev10023285m.g, Ciclev10023286m.g, Ciclev10023302m.g,
Ciclev10023303m.g, Ciclev10023329m.g, Ciclev10023333m.g, Ciclev10023336m.g, Ciclev10023343m.g, Ciclev10023349m.g, Ciclev10023352m.g, Ciclev10023361m.g, Ciclev10023365m.g, Ciclev10023390m.g, Ciclev10023392m.g, Ciclev10023396m.g, Ciclev10023401m.g, Ciclev10023402m.g, Ciclev10023405m.g, Ciclev10023432m.g, Ciclev10023438m.g, Ciclev10023444m.g, Ciclev10023475m.g, Ciclev10023501m.g, Ciclev10023532m.g, Ciclev10023536m.g, Ciclev10023537m.g, Ciclev10023541m.g, Ciclev10023546m.g,
Ciclev10023549m.g, Ciclev10023567m.g, Ciclev10023583m.g, Ciclev10023596m.g, Ciclev10023598m.g, Ciclev10023605m.g, Ciclev10023610m.g, Ciclev10023659m.g, Ciclev10023668m.g, Ciclev10023688m.g, Ciclev10023693m.g, Ciclev10023699m.g, Ciclev10023701m.g, Ciclev10023747m.g, Ciclev10023766m.g, Ciclev10023779m.g, Ciclev10023781m.g, Ciclev10023792m.g, Ciclev10023803m.g, Ciclev10023822m.g, Ciclev10023855m.g, Ciclev10023863m.g, Ciclev10023872m.g, Ciclev10023876m.g, Ciclev10023879m.g,
Ciclev10023890m.g, Ciclev10023915m.g, Ciclev10023943m.g, Ciclev10023953m.g, Ciclev10023954m.g, Ciclev10023956m.g, Ciclev10023960m.g, Ciclev10023961m.g, Ciclev10023962m.g, Ciclev10023980m.g, Ciclev10024039m.g, Ciclev10024041m.g, Ciclev10024060m.g, Ciclev10024062m.g, Ciclev10024079m.g, Ciclev10024080m.g, Ciclev10024089m.g, Ciclev10024101m.g, Ciclev10024110m.g, Ciclev10024133m.g, Ciclev10024145m.g, Ciclev10024181m.g, Ciclev10024187m.g, Ciclev10024194m.g, Ciclev10024207m.g,
Ciclev10024210m.g, Ciclev10024227m.g, Ciclev10024245m.g, Ciclev10024270m.g, Ciclev10024277m.g, Ciclev10024312m.g, Ciclev10024314m.g, Ciclev10024315m.g, Ciclev10024340m.g, Ciclev10024355m.g, Ciclev10024363m.g, Ciclev10024388m.g, Ciclev10024446m.g, Ciclev10024451m.g, Ciclev10024458m.g, Ciclev10024499m.g, Ciclev10024512m.g, Ciclev10024525m.g, Ciclev10024528m.g, Ciclev10024531m.g, Ciclev10024541m.g, Ciclev10024543m.g, Ciclev10024566m.g, Ciclev10024567m.g, Ciclev10024579m.g,
Ciclev10024581m.g, Ciclev10024584m.g, Ciclev10024588m.g, Ciclev10024589m.g, Ciclev10024591m.g, Ciclev10024592m.g, Ciclev10024606m.g, Ciclev10024609m.g, Ciclev10024611m.g, Ciclev10024614m.g, Ciclev10024617m.g, Ciclev10024663m.g, Ciclev10024676m.g, Ciclev10024687m.g, Ciclev10024698m.g, Ciclev10024699m.g, Ciclev10024715m.g, Ciclev10024729m.g, Ciclev10024801m.g, Ciclev10024839m.g, Ciclev10024858m.g, Ciclev10024873m.g, Ciclev10024924m.g, Ciclev10024928m.g, Ciclev10024933m.g,
Ciclev10024982m.g, Ciclev10025018m.g, Ciclev10025029m.g, Ciclev10025057m.g, Ciclev10025093m.g, Ciclev10025103m.g, Ciclev10025152m.g, Ciclev10025179m.g, Ciclev10025194m.g, Ciclev10025206m.g, Ciclev10025207m.g, Ciclev10025244m.g, Ciclev10025246m.g, Ciclev10025268m.g, Ciclev10025269m.g, Ciclev10025311m.g, Ciclev10025341m.g, Ciclev10025347m.g, Ciclev10025352m.g, Ciclev10025361m.g, Ciclev10025365m.g, Ciclev10025417m.g, Ciclev10025419m.g, Ciclev10025428m.g, Ciclev10025452m.g,
Ciclev10025459m.g, Ciclev10025496m.g, Ciclev10025507m.g, Ciclev10025521m.g, Ciclev10025622m.g, Ciclev10025630m.g, Ciclev10025690m.g, Ciclev10025703m.g, Ciclev10025723m.g, Ciclev10025744m.g, Ciclev10025758m.g, Ciclev10025762m.g, Ciclev10025777m.g, Ciclev10025787m.g, Ciclev10025792m.g, Ciclev10025851m.g, Ciclev10025865m.g, Ciclev10025866m.g, Ciclev10025905m.g, Ciclev10025915m.g, Ciclev10025927m.g, Ciclev10025956m.g, Ciclev10025979m.g, Ciclev10025986m.g, Ciclev10026009m.g,
Ciclev10026010m.g, Ciclev10026020m.g, Ciclev10026125m.g, Ciclev10026181m.g, Ciclev10026218m.g, Ciclev10026243m.g, Ciclev10026281m.g, Ciclev10026291m.g, Ciclev10026322m.g, Ciclev10026334m.g, Ciclev10026335m.g, Ciclev10026350m.g, Ciclev10026363m.g, Ciclev10026365m.g, Ciclev10026383m.g, Ciclev10026391m.g, Ciclev10026421m.g, Ciclev10026439m.g, Ciclev10026452m.g, Ciclev10026517m.g, Ciclev10026528m.g, Ciclev10026545m.g, Ciclev10026557m.g, Ciclev10026655m.g, Ciclev10026672m.g,
Ciclev10026688m.g, Ciclev10026745m.g, Ciclev10026746m.g, Ciclev10026787m.g, Ciclev10026788m.g, Ciclev10026799m.g, Ciclev10026826m.g, Ciclev10026829m.g, Ciclev10026841m.g, Ciclev10026848m.g, Ciclev10026865m.g, Ciclev10026900m.g, Ciclev10026925m.g, Ciclev10026979m.g, Ciclev10026994m.g, Ciclev10026997m.g, Ciclev10026999m.g, Ciclev10027007m.g, Ciclev10027020m.g, Ciclev10027030m.g, Ciclev10027039m.g, Ciclev10027066m.g, Ciclev10027088m.g, Ciclev10027096m.g, Ciclev10027107m.g,
Ciclev10027131m.g, Ciclev10027133m.g, Ciclev10027142m.g, Ciclev10027175m.g, Ciclev10027178m.g, Ciclev10027186m.g, Ciclev10027189m.g, Ciclev10027190m.g, Ciclev10027204m.g, Ciclev10027222m.g, Ciclev10027232m.g, Ciclev10027241m.g, Ciclev10027258m.g, Ciclev10027268m.g, Ciclev10027270m.g, Ciclev10027278m.g, Ciclev10027296m.g, Ciclev10027298m.g, Ciclev10027302m.g, Ciclev10027313m.g, Ciclev10027338m.g, Ciclev10027342m.g, Ciclev10027346m.g, Ciclev10027379m.g, Ciclev10027389m.g,
Ciclev10027390m.g, Ciclev10027425m.g, Ciclev10027442m.g, Ciclev10027445m.g, Ciclev10027474m.g, Ciclev10027480m.g, Ciclev10027483m.g, Ciclev10027495m.g, Ciclev10027506m.g, Ciclev10027508m.g, Ciclev10027538m.g, Ciclev10027546m.g, Ciclev10027574m.g, Ciclev10027601m.g, Ciclev10027603m.g, Ciclev10027680m.g, Ciclev10027694m.g, Ciclev10027698m.g, Ciclev10027715m.g, Ciclev10027721m.g, Ciclev10027726m.g, Ciclev10027742m.g, Ciclev10027747m.g, Ciclev10027748m.g, Ciclev10027752m.g,
Ciclev10027755m.g, Ciclev10027760m.g, Ciclev10027763m.g, Ciclev10027776m.g, Ciclev10027871m.g, Ciclev10027907m.g, Ciclev10027934m.g, Ciclev10027961m.g, Ciclev10027979m.g, Ciclev10028046m.g, Ciclev10028099m.g, Ciclev10028120m.g, Ciclev10028125m.g, Ciclev10028129m.g, Ciclev10028138m.g, Ciclev10028143m.g, Ciclev10028164m.g, Ciclev10028168m.g, Ciclev10028177m.g, Ciclev10028190m.g, Ciclev10028217m.g, Ciclev10028233m.g, Ciclev10028255m.g, Ciclev10028276m.g, Ciclev10028300m.g,
Ciclev10028303m.g, Ciclev10028349m.g, Ciclev10028378m.g, Ciclev10028404m.g, Ciclev10028428m.g, Ciclev10028481m.g, Ciclev10028503m.g, Ciclev10028528m.g, Ciclev10028561m.g, Ciclev10028564m.g, Ciclev10028571m.g, Ciclev10028601m.g, Ciclev10028610m.g, Ciclev10028612m.g, Ciclev10028624m.g, Ciclev10028683m.g, Ciclev10028752m.g, Ciclev10028755m.g, Ciclev10028756m.g, Ciclev10028776m.g, Ciclev10028779m.g, Ciclev10028796m.g, Ciclev10028809m.g, Ciclev10028815m.g, Ciclev10028818m.g,
Ciclev10028824m.g, Ciclev10028843m.g, Ciclev10028851m.g, Ciclev10028858m.g, Ciclev10028887m.g, Ciclev10028892m.g, Ciclev10028917m.g, Ciclev10028930m.g, Ciclev10028955m.g, Ciclev10029031m.g, Ciclev10029043m.g, Ciclev10029047m.g, Ciclev10029094m.g, Ciclev10029098m.g, Ciclev10029121m.g, Ciclev10029135m.g, Ciclev10029205m.g, Ciclev10029222m.g, Ciclev10029236m.g, Ciclev10029241m.g, Ciclev10029281m.g, Ciclev10029287m.g, Ciclev10029299m.g, Ciclev10029310m.g, Ciclev10029315m.g,
Ciclev10029360m.g, Ciclev10029362m.g, Ciclev10029379m.g, Ciclev10029380m.g, Ciclev10029394m.g, Ciclev10029395m.g, Ciclev10029408m.g, Ciclev10029482m.g, Ciclev10029497m.g, Ciclev10029520m.g, Ciclev10029531m.g, Ciclev10029537m.g, Ciclev10029564m.g, Ciclev10029566m.g, Ciclev10029577m.g, Ciclev10029606m.g, Ciclev10029610m.g, Ciclev10029615m.g, Ciclev10029617m.g, Ciclev10029663m.g, Ciclev10029697m.g, Ciclev10029698m.g, Ciclev10029706m.g, Ciclev10029783m.g, Ciclev10029805m.g,
Ciclev10029815m.g, Ciclev10029866m.g, Ciclev10029900m.g, Ciclev10029902m.g, Ciclev10029914m.g, Ciclev10029922m.g, Ciclev10029936m.g, Ciclev10029960m.g, Ciclev10029962m.g, Ciclev10029965m.g, Ciclev10029967m.g, Ciclev10029992m.g, Ciclev10029994m.g, Ciclev10029999m.g, Ciclev10030002m.g, Ciclev10030008m.g, Ciclev10030031m.g, Ciclev10030080m.g, Ciclev10030081m.g, Ciclev10030108m.g, Ciclev10030111m.g, Ciclev10030115m.g, Ciclev10030160m.g, Ciclev10030173m.g, Ciclev10030179m.g,
Ciclev10030187m.g, Ciclev10030196m.g, Ciclev10030245m.g, Ciclev10030279m.g, Ciclev10030288m.g, Ciclev10030299m.g, Ciclev10030308m.g, Ciclev10030324m.g, Ciclev10030341m.g, Ciclev10030349m.g, Ciclev10030351m.g, Ciclev10030356m.g, Ciclev10030362m.g, Ciclev10030364m.g, Ciclev10030370m.g, Ciclev10030379m.g, Ciclev10030389m.g, Ciclev10030390m.g, Ciclev10030402m.g, Ciclev10030411m.g, Ciclev10030432m.g, Ciclev10030461m.g, Ciclev10030514m.g, Ciclev10030519m.g, Ciclev10030523m.g,
Ciclev10030528m.g, Ciclev10030542m.g, Ciclev10030556m.g, Ciclev10030570m.g, Ciclev10030571m.g, Ciclev10030581m.g, Ciclev10030587m.g, Ciclev10030588m.g, Ciclev10030601m.g, Ciclev10030605m.g, Ciclev10030606m.g, Ciclev10030610m.g, Ciclev10030633m.g, Ciclev10030639m.g, Ciclev10030655m.g, Ciclev10030657m.g, Ciclev10030662m.g, Ciclev10030726m.g, Ciclev10030736m.g, Ciclev10030744m.g, Ciclev10030768m.g, Ciclev10030776m.g, Ciclev10030808m.g, Ciclev10030813m.g, Ciclev10030820m.g,
Ciclev10030824m.g, Ciclev10030834m.g, Ciclev10030877m.g, Ciclev10030885m.g, Ciclev10030886m.g, Ciclev10030907m.g, Ciclev10030914m.g, Ciclev10030927m.g, Ciclev10030935m.g, Ciclev10030945m.g, Ciclev10031011m.g, Ciclev10031012m.g, Ciclev10031026m.g, Ciclev10031032m.g, Ciclev10031049m.g, Ciclev10031076m.g, Ciclev10031077m.g, Ciclev10031090m.g, Ciclev10031113m.g, Ciclev10031122m.g, Ciclev10031130m.g, Ciclev10031140m.g, Ciclev10031182m.g, Ciclev10031192m.g, Ciclev10031195m.g,
Ciclev10031247m.g, Ciclev10031264m.g, Ciclev10031295m.g, Ciclev10031299m.g, Ciclev10031320m.g, Ciclev10031324m.g, Ciclev10031369m.g, Ciclev10031375m.g, Ciclev10031487m.g, Ciclev10031508m.g, Ciclev10031547m.g, Ciclev10031551m.g, Ciclev10031564m.g, Ciclev10031572m.g, Ciclev10031585m.g, Ciclev10031586m.g, Ciclev10031651m.g, Ciclev10031677m.g, Ciclev10031678m.g, Ciclev10031701m.g, Ciclev10031722m.g, Ciclev10031737m.g, Ciclev10031742m.g, Ciclev10031750m.g, Ciclev10031756m.g,
Ciclev10031826m.g, Ciclev10031856m.g, Ciclev10031872m.g, Ciclev10031881m.g, Ciclev10031889m.g, Ciclev10031922m.g, Ciclev10031923m.g, Ciclev10031955m.g, Ciclev10031969m.g, Ciclev10032022m.g, Ciclev10032065m.g, Ciclev10032127m.g, Ciclev10032152m.g, Ciclev10032157m.g, Ciclev10032172m.g, Ciclev10032215m.g, Ciclev10032233m.g, Ciclev10032268m.g, Ciclev10032288m.g, Ciclev10032367m.g, Ciclev10032468m.g, Ciclev10032471m.g, Ciclev10032490m.g, Ciclev10032496m.g, Ciclev10032506m.g,
Ciclev10032618m.g, Ciclev10032624m.g, Ciclev10032637m.g, Ciclev10032655m.g, Ciclev10032679m.g, Ciclev10032694m.g, Ciclev10032696m.g, Ciclev10032703m.g, Ciclev10032716m.g, Ciclev10032726m.g, Ciclev10032741m.g, Ciclev10032797m.g, Ciclev10032804m.g, Ciclev10032816m.g, Ciclev10032828m.g, Ciclev10032834m.g, Ciclev10032836m.g, Ciclev10032899m.g, Ciclev10032901m.g, Ciclev10032969m.g, Ciclev10033025m.g, Ciclev10033072m.g, Ciclev10033083m.g, Ciclev10033156m.g, Ciclev10033157m.g,
Ciclev10033159m.g, Ciclev10033174m.g, Ciclev10033184m.g, Ciclev10033190m.g, Ciclev10033196m.g, Ciclev10033206m.g, Ciclev10033216m.g, Ciclev10033219m.g, Ciclev10033220m.g, Ciclev10033241m.g, Ciclev10033243m.g, Ciclev10033258m.g, Ciclev10033260m.g, Ciclev10033266m.g, Ciclev10033302m.g, Ciclev10033314m.g, Ciclev10033324m.g, Ciclev10033338m.g, Ciclev10033362m.g, Ciclev10033364m.g, Ciclev10033384m.g, Ciclev10033398m.g, Ciclev10033443m.g, Ciclev10033445m.g, Ciclev10033449m.g,
Ciclev10033463m.g, Ciclev10033479m.g, Ciclev10033480m.g, Ciclev10033500m.g, Ciclev10033505m.g, Ciclev10033520m.g, Ciclev10033559m.g, Ciclev10033565m.g, Ciclev10033600m.g, Ciclev10033608m.g, Ciclev10033635m.g, Ciclev10033651m.g, Ciclev10033652m.g, Ciclev10033657m.g, Ciclev10033660m.g, Ciclev10033673m.g, Ciclev10033674m.g, Ciclev10033675m.g, Ciclev10033688m.g, Ciclev10033694m.g, Ciclev10033708m.g, Ciclev10033710m.g, Ciclev10033713m.g, Ciclev10033778m.g, Ciclev10033801m.g,
Ciclev10033809m.g, Ciclev10033869m.g, Ciclev10033870m.g, Ciclev10033872m.g, Ciclev10033875m.g, Ciclev10033882m.g, Ciclev10033896m.g, Ciclev10033918m.g, Ciclev10033929m.g, Ciclev10033938m.g, Ciclev10033944m.g, Ciclev10033956m.g, Ciclev10033976m.g, Ciclev10033998m.g
